MapMan bin: RNA biosynthesis > RNA polymerase II-dependent transcription > transcription co-activation > MEDIATOR complex > middle module > component MED4
Species: Pisum sativum
Database: MapMan bin assignment (PLAZA 5.0)
Identifier: 15.3.4.4.2.1
Parent bin: RNA biosynthesis > RNA polymerase II-dependent transcription > transcription co-activation > MEDIATOR complex > middle module

Genes assigned to this bin (2):
- Psat7g019080
- Psat4g100360
